# Motor proteins - Caenorhabditis elegans (nematode)
KEGG pathway cel04814
Organism: Caenorhabditis elegans (nematode) (Eukaryotes > Animals > other Ecdysozoa > Nematodes)
Derived from the reference map by orthology, which does not show that the pathway is active here.
Class: Cellular Processes > Cell motility

Genes:
* tbb-4 (CELE_B0272.1): Tubulin beta-4 chain [K07375]
* tnt-3 (CELE_C14F5.3): Troponin T [K12046]
* dyci-1 (CELE_C17H12.1): WD_REPEATS_REGION domain-containing protein [K10415]
* klc-2 (CELE_C18C4.10): Kinesin light chain [K10407]
* dnc-4 (CELE_C26B2.1): Dynactin subunit 4 [K10426]
* dnc-2 (CELE_C28H8.12): putative dynactin subunit 2 [K10424]
* mlc-1 (CELE_C36E6.3): Myosin regulatory light chain 1 [K12757]
* mlc-2 (CELE_C36E6.5): Myosin regulatory light chain 2 [K12757]
* tbb-2 (CELE_C36E8.5): Tubulin beta-2 chain [K07375]
* dli-1 (CELE_C39E9.14): Dynein light intermediate chain [K10416]
* mec-12 (CELE_C44B11.3): Detyrosinated tubulin alpha-3 chain [K07374]
* tba-2 (CELE_C47B2.3): Tubulin alpha-2 chain [K07374]
* unc-104 (CELE_C52E12.2): Kinesin-like protein unc-104 [K10392]
* ben-1 (CELE_C54C6.2): Tubulin beta chain [K07375]
* mlc-4 (CELE_C56G7.1): Myosin regulatory light chain [K12757]
* cap-1 (CELE_D2024.6): F-actin-capping protein subunit alpha [K10364]
* xbx-1 (CELE_F02D8.3): Cytoplasmic dynein 2 light intermediate chain 1 [K10417]
* kap-1 (CELE_F08F8.3): Kinesin-associated protein [K25388]
* unc-54 (CELE_F11C3.3): Myosin-4 [K17751]
* dylt-1 (CELE_F13G3.4): DYnein Light chain (Tctex type) [K10420]
* tba-5 (CELE_F16D3.1): Tubulin alpha chain [K07374]
* che-3 (CELE_F18C12.1): Cytoplasmic dynein 2 heavy chain 1 [K10414]
* klp-11 (CELE_F20C5.2): Kinesin-like protein [K20196]
* nmy-2 (CELE_F20G4.3): Myosin-11 [K10352]
* klp-13 (CELE_F22F4.3): Kinesin-like protein [K26157]
* bmk-1 (CELE_F23B12.8): Kinesin-like protein [K10398]
* tba-1 (CELE_F26E4.8): Tubulin alpha chain [K07374]
* hum-1 (CELE_F29D10.4): Unconventional myosin-Ie [K10356]
* tba-6 (CELE_F32H2.9): Tubulin alpha chain [K07374]
* hum-2 (CELE_F36D4.3): Myosin motor domain-containing protein [K10357]
* tba-9 (CELE_F40F4.5): Tubulin alpha chain [K07374]
* dyla-1 (CELE_F41G4.1): DYnein Light chain, Axonemal p28 type [K10410]
* tba-4 (CELE_F44F4.11): Tubulin alpha chain [K07374]
* spe-15 (CELE_F47G6.4): Myosin motor domain-containing protein [K10358]
* nmy-1 (CELE_F52B10.1): Myosin-11 [K10352]
* tnt-2 (CELE_F53A9.10): Troponin T [K12046]
* hum-7 (CELE_F56A6.2): Unconventional myosin-IXa-like [K10360]
* klp-4 (CELE_F56E3.3): Kinesin-like protein unc-104 [K17914]
* tbg-1 (CELE_F58A4.8): Tubulin gamma chain [K10389]
* myo-5 (CELE_F58G4.1): MYOsin heavy chain structural genes [K17751]
* tbb-1 (CELE_K01G5.7): Tubulin beta chain [K07375]
* mlc-6 (CELE_K04C1.4): EF-hand domain-containing protein [K12751]
* mlc-7 (CELE_K08E3.10): EF-hand domain-containing protein [K12751]
* klp-7 (CELE_K11D9.1): Kinesin-like protein [K10393]
* myo-3 (CELE_K12F2.1): Myosin-3 [K17751]
* osm-3 (CELE_M02B7.3): Osmotic avoidance abnormal protein 3 [K20198]
* zen-4 (CELE_M03D4.1): Kinesin-like protein [K17387]
* act-4 (CELE_M03F4.2): Actin-4 [K05692]
* cap-2 (CELE_M106.5): F-actin-capping protein subunit beta [K10365]
* dlc-2 (CELE_M18.2): putative dynein light chain 2, cytoplasmic [K10418]
* klc-1 (CELE_M7.2): Kinesin light chain [K10407]
* unc-116 (CELE_R05D3.7): Kinesin heavy chain [K10396; EC 5.6.1.3]
* myo-1 (CELE_R06C7.10): Myosin-1 [K17751]
* klp-12 (CELE_T01G1.1): Kinesin-like protein klp-12 [K24185]
* hum-5 (CELE_T02C12.1): Unconventional myosin-Id [K10356]
* act-3 (CELE_T04C12.4): Actin-3 [K05692]
* act-2 (CELE_T04C12.5): Actin-2 [K05692]
* act-1 (CELE_T04C12.6): Actin-1 [K05692]
* tbb-6 (CELE_T04H1.9): Tubulin beta chain [K07375]
* klp-3 (CELE_T09A5.2): Kinesin-like protein klp-3 [K10406]
* hum-6 (CELE_T10H10.1): Unconventional myosin heavy chain 6 [K10359]
* mlc-5 (CELE_T12D8.6): Myosin-2 essential light chain [K12751]
* myo-2 (CELE_T18D3.4): Myosin-2 [K17751]
* dhc-1 (CELE_T21E12.4): Dynein heavy chain, cytoplasmic [K10413]
* mup-2 (CELE_T22E5.5): Troponin T [K12046]
* dyrb-1 (CELE_T24H10.6): Dynein light chain roadblock [K10419]
* act-5 (CELE_T25C8.2): Actin [K05692]
* dlc-1 (CELE_T26A5.9): Dynein light chain 1, cytoplasmic [K10418]
* tba-7 (CELE_T28D6.2): Tubulin alpha chain [K07374]
* lev-11 (CELE_Y105E8B.1): Tropomyosin isoforms a/b/d/f [K10373]
* dlc-3 (CELE_Y10G11A.2): Dynein light chain [K10418]
* dlc-4 (CELE_Y10G11A.3): Dynein light chain [K10418]
* klp-20 (CELE_Y50D7A.6): Kinesin-like protein klp-20 [K10394]
* arp-1 (CELE_Y53F4B.22): Actin [K16575]
* dnc-6 (CELE_Y54E10A.5): Dynactin subunit 6 [K10428]
* hum-8 (CELE_Y66H1A.6): Myosin motor domain-containing protein [K10358]
* dnc-5 (CELE_Y71F9AL.14): Dynactin subunit 5 [K10427]
* mec-7 (CELE_ZK154.3): Tubulin beta-1 chain [K07375]
* dnc-1 (CELE_ZK593.5): Dynactin subunit 1 [K04648]
* tba-8 (CELE_ZK899.4): Tubulin alpha-8 chain [K07374]
